Teichoic acid biosynthesis - Bacteroides sp. CACC 737
KEGG pathway bace00552
Organism: Bacteroides sp. CACC 737 (Prokaryotes > Bacteria > Bacteroidota > Bacteroides)
Derived from the reference map by orthology, which does not show that the pathway is active here.
Only part of this genome's gene assignments is listed here.
Class: Metabolism > Glycan biosynthesis and metabolism

Teichoic acids (TAs) are a class of cell surface glycopolymers found in the cell wall of Gram-positive bacteria. They are anionic polymers consisting of glycerol phosphate (GroP) or ribitol phosphate (RboP) repeat units linked by phosphodiester bonds. There are two types of teichoic acids: wall teichoic acid (WTA), which is attached to peptidoglycan by a disaccharide linkage unit, and lipoteichoic acid (LTA), which is attached to the plasma membrane by the Glc-DAG anchor. The repat units of both WTA and LTA may further be modified by glycosyl residues and/or D-alanine esters, generating structural variations.

## Reactions
  CDP-choline + (FucNAc4N)1 (GalNAc)2 (Glc)1 (Rib-ol)1 (P)1 (PP-Und)1 => (Cho)1 (FucNAc4N)1 (GalNAc)2 (Glc)1 (Rib-ol)1 (P)2 (PP-Und)1. CDP-choline + G13199 <=> CMP + G13200 (R12821, EC 2.7.8.-). Catalysed by lipopolysaccharide cholinephosphotransferase: H1A11_16515.
